MapMan bin: Chromatin organisation > organelle machinery > SWI-B chromatin-remodeling complexes
Species: Hordeum vulgare
Database: MapMan bin assignment (PLAZA 5.0)
Identifier: 12.6.1
Parent bin: Chromatin organisation > organelle machinery
Child terms with annotated genes: Chromatin organisation > organelle machinery > SWI-B chromatin-remodeling complexes > component SWIB (4)

Chromatin organisation > organelle machinery > SWI-B chromatin-remodeling complexes > component SWIB (4):
Horvu_MOREX_6H01G101000 Horvu_MOREX_5H01G578000 Horvu_MOREX_5H01G174500 Horvu_MOREX_5H01G581100
